# Ubiquinone and other terpenoid-quinone biosynthesis - Paracoccus jeotgali
KEGG pathway paru00130
Organism: Paracoccus jeotgali (Prokaryotes > Bacteria > Alphaproteobacteria > Paracoccus)
Derived from the reference map by orthology, which does not show that the pathway is active here.
Class: Metabolism > Metabolism of cofactors and vitamins

## Ubiquinone biosynthesis, prokaryotes, chorismate (+ polyprenyl-PP) => ubiquinol (module M00117, partly present)
1) Chorismate <=> 4-Hydroxybenzoate. Reaction R01302. No gene is listed for this step.
2) 4-Hydroxybenzoate + all-trans-Polyprenyl diphosphate => 4-Hydroxy-3-polyprenylbenzoate. all-trans-Polyprenyl diphosphate + 4-Hydroxybenzoate <=> 4-Hydroxy-3-polyprenylbenzoate + Diphosphate (R05000, EC 2.5.1.39). Catalysed by 4-hydroxybenzoate polyprenyltransferase: ubiA (CYR75_03980).
3) 4-Hydroxy-3-polyprenylbenzoate => 2-Polyprenylphenol. Reaction R04985. No gene is listed for this step.
4) 2-Polyprenylphenol => 2-Polyprenyl-6-hydroxyphenol. Reaction R08768. No gene is listed for this step.
5) 2-Polyprenyl-6-hydroxyphenol => 2-Polyprenyl-6-methoxyphenol. 2-Polyprenyl-6-hydroxyphenol + S-Adenosyl-L-methionine <=> 2-Polyprenyl-6-methoxyphenol + S-Adenosyl-L-homocysteine (R08769, EC 2.1.1.222). Catalysed by 2-polyprenyl-6-hydroxyphenyl methylase / 3-demethylubiquinone-9 3-methyltransferase: CYR75_13725.
6) 2-Polyprenyl-6-methoxyphenol => 2-Methoxy-6-all-trans-polyprenyl-1,4-benzoquinol. 2-Polyprenyl-6-methoxyphenol + Oxygen <=> 2-Methoxy-6-all-trans-polyprenyl-1,4-benzoquinol + H2O (R12658, EC 1.14.13.-). Catalysed by 2-octaprenyl-6-methoxyphenol hydroxylase: CYR75_11625, CYR75_12320.
7) 2-Methoxy-6-all-trans-polyprenyl-1,4-benzoquinol => 5-Methoxy-2-methyl-3-(all-trans-polyprenyl)benzene-1,4-diol. S-Adenosyl-L-methionine + 2-Methoxy-6-all-trans-polyprenyl-1,4-benzoquinol <=> S-Adenosyl-L-homocysteine + 5-Methoxy-2-methyl-3-(all-trans-polyprenyl)benzene-1,4-diol (R09737, EC 2.1.1.201). Catalysed by demethylmenaquinone methyltransferase / 2-methoxy-6-polyprenyl-1,4-benzoquinol methylase: CYR75_12080.
8) 5-Methoxy-2-methyl-3-(all-trans-polyprenyl)benzene-1,4-diol => 3-Demethylubiquinol. Reaction R12067. No gene is listed for this step.
9) 3-Demethylubiquinol => Ubiquinol. S-Adenosyl-L-methionine + 3-Demethylubiquinol <=> S-Adenosyl-L-homocysteine + Ubiquinol (R12657, EC 2.1.1.64). Catalysed by 2-polyprenyl-6-hydroxyphenyl methylase / 3-demethylubiquinone-9 3-methyltransferase: CYR75_13725.

## Further reactions
* Demethylmenaquinol => Menaquinol. Demethylmenaquinol + S-Adenosyl-L-methionine <=> Menaquinol + S-Adenosyl-L-homocysteine (R09736, EC 2.1.1.163). Catalysed by demethylmenaquinone methyltransferase / 2-methoxy-6-polyprenyl-1,4-benzoquinol methylase: CYR75_12080.
* Phylloquinone => Phylloquinol. Phylloquinone + NADH + H+ <=> Phylloquinol + NAD+ (R03816, EC 1.6.5.2). Catalysed by NAD(P)H dehydrogenase (quinone): CYR75_11765.
* Menaquinone => Menaquinol. Menaquinone + H+ + NADH <=> Menaquinol + NAD+ (R02964, EC 1.6.5.2). Catalysed by NAD(P)H dehydrogenase (quinone): CYR75_11765.
* 3-(4-Hydroxyphenyl)pyruvate => Homogentisate. 3-(4-Hydroxyphenyl)pyruvate + Oxygen <=> Homogentisate + CO2 (R02521, EC 1.13.11.27). Catalysed by 4-hydroxyphenylpyruvate dioxygenase: hppD (CYR75_13810).
* 4-Hydroxybenzoyl-CoA => 4-Hydroxybenzoate. 4-Hydroxybenzoyl-CoA + H2O <=> 4-Hydroxybenzoate + CoA (R01301, EC 3.1.2.23). Catalysed by 4-hydroxybenzoyl-CoA thioesterase: CYR75_14010.
* 2-Polyprenyl-6-methoxyphenol + Oxygen <=> 2-Polyprenyl-6-methoxy-1,4-benzoquinone + H2O (R08773, EC 1.14.13.-). Catalysed by 2-octaprenyl-6-methoxyphenol hydroxylase: CYR75_11625, CYR75_12320.
* 2-Polyprenyl-6-methoxy-1,4-benzoquinone + S-Adenosyl-L-methionine <=> 2-Polyprenyl-3-methyl-6-methoxy-1,4-benzoquinone + S-Adenosyl-L-homocysteine (R08774). Catalysed by demethylmenaquinone methyltransferase / 2-methoxy-6-polyprenyl-1,4-benzoquinol methylase: CYR75_12080.
